L-glutamate biosynthesis via GLT pathway in Heligmosomoides polygyrus

Class: Amino-acid biosynthesis. Proteins placed by automatic annotation (unreviewed entries).

Sub-pathway: L-glutamate from 2-oxoglutarate and L-glutamine (NAD(+) route)
Step 1 of 1: glutamate synthase (NADH) (EC 1.4.1.14). Genes: A0A3P7YS88
  2 L-glutamate + NAD(+) = L-glutamine + 2-oxoglutarate + NADH + H(+) [RHEA:13753]
